Lipopolysaccharide Biosynthesis / Recycling in Methylohalobius crimeensis 10Ki
Subsystem of EMBL GEMs Methylohalobius crimeensis 10Ki, a genome-scale metabolic model of Methylohalobius crimeensis 10Ki. It holds 3 reactions and 1 gene.
The model file names no subsystems; reactions are grouped by the subsystem or pathway that their identifiers have in BiGG, VMH, KEGG or MetaCyc, so a group may be only a fragment of its pathway.

- H2O + 4-Amino-4-deoxy-L-arabinose modified core oligosaccharide lipid A (G. metallireducens, variant 1) → H+ + 3-hydroxy tetradecanoate (n-C14:0) + 4-Amino-4-deoxy-L-arabinose modified core oligosaccharide lipid B (G. metallireducens, variant 1) in the extracellular space. Geobacter metallireducens Lipid A (variant 1) 3-O-deacetylase (n-C14:0) (extracellular membrane), encoded by WP_084684919.1.
- H2O + KDO(2)-lipid IV(A) → H+ + 3-hydroxy tetradecanoate (n-C14:0) + KDO(2)-lipid IV(B) in the extracellular space. KDO(2)-Lipid IV(A) 3-O-deacetylase (n-C14:0) (extracellular membrane), encoded by WP_084684919.1.
- H2O + KDO(2)-lipid (A) → H+ + 3-hydroxy tetradecanoate (n-C14:0) + KDO(2)-lipid (B) in the extracellular space. Lipid A 3-O-deacetylase (n-C14:0) (extracellular membrane), encoded by WP_084684919.1.